Phosphatidylethanolamine biosynthesis in Nitratireductor pacificus pht-3B

Class: Phospholipid metabolism. Proteins placed by automatic annotation (unreviewed entries).

Sub-pathway: phosphatidylethanolamine from CDP-diacylglycerol
Step 2 of 2: phosphatidylserine decarboxylase (EC 4.1.1.65). Genes: psd (NA2_03842, K2MDW2)
  a 1,2-diacyl-sn-glycero-3-phospho-L-serine + H(+) = a 1,2-diacyl-sn-glycero-3-phosphoethanolamine + CO2 [RHEA:20828]
